Polypeptide chain elongation in Arenibacter echinorum

Class: Protein biosynthesis. Proteins placed by automatic annotation (unreviewed entries).

Other members. Genes: efp (LV92_01920, A0A327RAQ1)
